Organism: Microbacterium caowuchunii. Proteins placed by automatic annotation (unreviewed entries).

Sub-pathway: UDP-alpha-D-glucuronate from UDP-alpha-D-glucose
Step 1 of 1: UDP-glucose 6-dehydrogenase (EC 1.1.1.22). Genes: F6B40_12055 (A0A5N0TBS2)
  UDP-alpha-D-glucose + 2 NAD(+) + H2O = UDP-alpha-D-glucuronate + 2 NADH + 3 H(+) [RHEA:23596]

Pathway: UDP-alpha-D-glucuronate biosynthesis (nucleotide-sugar biosynthesis) in Microbacterium caowuchunii.
